Organism: Homo sapiens

Components:
CCDC66 (Coiled-coil domain-containing protein 66, UniProt A2RUB6)
HOXD4 (Homeobox protein Hox-D4, UniProt P09016)
LRP1 (Prolow-density lipoprotein receptor-related protein 1, UniProt Q07954)
KCTD18 (BTB/POZ domain-containing protein KCTD18, UniProt Q6PI47)

hu.MAP: huMAP3_11525.1
Evidence: machine learning method evidence used in automatic assertion (ECO:0008004)

Complex: Predicted complex CCDC66-HOXD4-KCTD18-LRP1
Complex Portal accession: CPX-25418